Pathway: Carbon fixation pathways in prokaryotes - Prosthecochloris aestuarii
KEGG pathway paa00720
Organism: Prosthecochloris aestuarii (Prokaryotes > Bacteria > Chlorobiota > Prosthecochloris)
The steps and any description are KEGG's general ones. This genome's genes are matched to them by orthology.
Class: Metabolism > Energy metabolism

Carbon fixation is an important pathway for autotrophs living in various environments. Plants and cyanobacteria fix CO2 as organic compounds using solar energy mainly by the reductive pentose phosphate cycle (also called Calvin cycle, Calvin-Benson cycle, or Calvin-Benson-Bassham cycle). There are, at least, five additional carbon fixation pathways known to exist in autotrophic bacteria and archaea, which differ in reducing compounds, energy source, and oxygen sensitivity of enzymes. (i) The reductive citric acid cycle (Arnon-Buchanan cycle) is found in microaerophiles and anaerobes, such as green sulfur bacteria. In one complete turn of this cycle, four molecules of CO2 are fixed by the enzymes that are sensitive to oxygen, resulting in the production of one molecule of oxaloacetate, which is itself an intermediate of the cycle. (ii) The reductive acetyl-CoA pathway (Wood-Ljungdahl pathway) is found in strictly anaerobic bacteria and archaea (Proteobacteria, Planctomycetes, Spirochaetes, and Euryarchaeota), some of which are methane-forming. A bifunctional enzyme, carbon monoxide dehydrogenase/acetyl-CoA synthase, catalyzes the reactions from CO2 to CO and from CO2 to a methyl group, and then to generate acetyl-CoA. (iii) The 3-hydroxypropionate bicycle is found in some green non-sulphur bacteria of the family Chloroflexaceae. In one complete turn of this bicycle, three molecules of bicarbonate are converted into one molecule of pyruvate. In addition, this bicycle provides the secondary benefit of useful intermediates for biosynthesis: acetyl-CoA, glyoxylate, and succinyl-CoA. (iv) The hydroxypropionate-hydroxybutyrate cycle is found in aerobic Crenarchaeota, Acidianus, Metallosphaera, and Sulfolobales. Some of the intermediates and the carboxylation reactions are the same as in the 3-hydroxypropionate bicycle. One complete turn of this cycle generates two molecules of acetyl-CoA, one of which is reutilized in the the cycle and the other is removed for cell material biosynthesis. (v) The dicarboxylate-hydroxybutyrate cycle was named after its intermediates: succinate (a kind of dicarboxylate) and hydroxybutyrate. This cycle has been found only in Ignicoccus hospitals, a strictly anaerobic hyperthermophilic archaea. Recent genome study suggests that this cycle may exist in Desulfurococcales (to which Ignicoccus belongs) and Thermoproteales (a taxon close to the origin of archaea). The first half of the cycle, from acetyl-CoA to succinate-CoA, corresponds to the reductive citric acid cycle and the latter half of the cycle, from succinate-CoA to two molecules of acetyl-CoA, corresponds to the hydroxypropionate-hydroxybutyrate cycle.

## Reductive citrate cycle (Arnon-Buchanan cycle) (module M00173, partly present)
(1) Acetyl-CoA => Pyruvate. 2 Reduced ferredoxin + Acetyl-CoA + CO2 + 2 H+ <=> 2 Oxidized ferredoxin + Pyruvate + CoA (R01196, EC 1.2.7.1, 1.2.7.11). Catalysed by 2-oxoglutarate/2-oxoacid ferredoxin oxidoreductase subunit alpha: Paes_0296, Paes_1455; 2-oxoglutarate/2-oxoacid ferredoxin oxidoreductase subunit beta: Paes_0295, Paes_1454; pyruvate-ferredoxin/flavodoxin oxidoreductase: Paes_0531. Alternatively: Pyruvate + CoA + Oxidized flavodoxin <=> Acetyl-CoA + CO2 + Reduced flavodoxin (R10866, EC 1.2.8.1). Catalysed by pyruvate-ferredoxin/flavodoxin oxidoreductase: Paes_0531.
(2) Pyruvate => Phosphoenolpyruvate. ATP + Pyruvate + Orthophosphate <=> AMP + Phosphoenolpyruvate + Diphosphate (R00206, EC 2.7.9.1). Catalysed by pyruvate, orthophosphate dikinase: Paes_0479.
(3) Phosphoenolpyruvate => Oxaloacetate. Reaction R00345. No gene is listed for this step.
* Alternative to steps 2-3: Pyruvate => Oxaloacetate. ATP + Pyruvate + HCO3- <=> ADP + Orthophosphate + Oxaloacetate (R00344, EC 6.4.1.1). Catalysed by pyruvate carboxylase subunit B: Paes_0916.
(4) Oxaloacetate => (S)-Malate. (S)-Malate + NAD+ <=> Oxaloacetate + NADH + H+ (R00342, EC 1.1.1.37). Catalysed by malate dehydrogenase: Paes_1603.
(5) (S)-Malate <=> Fumarate. (S)-Malate <=> Fumarate + H2O (R01082, EC 4.2.1.2). Catalysed by fumarate hydratase, class II: Paes_0904.
(6) Fumarate <=> Succinate. Quinone + Succinate <=> Hydroquinone + Fumarate (R02164, EC 1.3.5.1). Catalysed by succinate dehydrogenase flavoprotein subunit: Paes_0248, Paes_2255; succinate dehydrogenase iron-sulfur subunit: Paes_0249, Paes_0762; succinate dehydrogenase cytochrome b subunit: Paes_0250, Paes_2257; succinate dehydrogenase membrane anchor subunit: Paes_2256.
(7) Succinate => Succinyl-CoA. ATP + Succinate + CoA <=> ADP + Orthophosphate + Succinyl-CoA (R00405, EC 6.2.1.5). Catalysed by succinyl-CoA synthetase alpha subunit: Paes_0403; succinyl-CoA synthetase beta subunit: Paes_0607.
(8) Succinyl-CoA => 2-Oxoglutarate. 2 Reduced ferredoxin + Succinyl-CoA + CO2 + 2 H+ <=> 2 Oxidized ferredoxin + 2-Oxoglutarate + CoA (R01197, EC 1.2.7.11, 1.2.7.3). Catalysed by 2-oxoglutarate/2-oxoacid ferredoxin oxidoreductase subunit alpha: Paes_0296, Paes_1455; 2-oxoglutarate/2-oxoacid ferredoxin oxidoreductase subunit beta: Paes_0295, Paes_1454.
(9) 2-Oxoglutarate => Isocitrate. Isocitrate + NADP+ <=> 2-Oxoglutarate + CO2 + NADPH + H+ (R00267, EC 1.1.1.42). Catalysed by isocitrate dehydrogenase: Paes_1677.
(10) Isocitrate => cis-Aconitate. Isocitrate <=> cis-Aconitate + H2O (R01900, EC 4.2.1.3). Catalysed by aconitate hydratase: Paes_2215; aconitate hydratase 2 / 2-methylisocitrate dehydratase: Paes_0695.
(11) cis-Aconitate => Citrate. Citrate <=> cis-Aconitate + H2O (R01325, EC 4.2.1.3). Catalysed by aconitate hydratase: Paes_2215; aconitate hydratase 2 / 2-methylisocitrate dehydratase: Paes_0695.
(12) Citrate => (3S)-Citryl-CoA. Reaction R01322. No gene is listed for this step.
(13) (3S)-Citryl-CoA => Oxaloacetate + Acetyl-CoA. Reaction R00354. No gene is listed for this step.
* Alternative to steps 12-13: Citrate => Acetyl-CoA. ATP + Citrate + CoA <=> ADP + Orthophosphate + Acetyl-CoA + Oxaloacetate (R00352, EC 2.3.3.8). Catalysed by ATP-citrate lyase alpha-subunit: Paes_1090; ATP-citrate lyase beta-subunit: Paes_1089.

## Further reactions
* Acetyl-CoA => Malonyl-CoA. ATP + Acetyl-CoA + HCO3- <=> ADP + Orthophosphate + Malonyl-CoA (R00742, EC 6.4.1.2). Catalysed by acetyl-CoA carboxylase, biotin carboxylase subunit: Paes_0290; acetyl-CoA carboxylase carboxyl transferase subunit alpha: Paes_0294, Paes_0876; acetyl-CoA carboxylase carboxyl transferase subunit beta: Paes_1839; acetyl-CoA carboxylase biotin carboxyl carrier protein: Paes_0291.
* (S)-Methylmalonyl-CoA => (R)-Methylmalonyl-CoA. (R)-Methylmalonyl-CoA <=> (S)-Methylmalonyl-CoA (R02765, EC 5.1.99.1). Catalysed by methylmalonyl-CoA/ethylmalonyl-CoA epimerase: Paes_0877.
* (R)-Methylmalonyl-CoA <=> Succinyl-CoA (R00833, EC 5.4.99.2). Catalysed by methylmalonyl-CoA mutase: Paes_0875.
* 10-Formyltetrahydrofolate => 5,10-Methenyltetrahydrofolate. 5,10-Methenyltetrahydrofolate + H2O <=> 10-Formyltetrahydrofolate + H+ (R01655, EC 3.5.4.9). Catalysed by methylenetetrahydrofolate dehydrogenase (NADP+) / methenyltetrahydrofolate cyclohydrolase: Paes_1178.
* 5,10-Methenyltetrahydrofolate => 5,10-Methylenetetrahydrofolate. 5,10-Methylenetetrahydrofolate + NADP+ <=> 5,10-Methenyltetrahydrofolate + NADPH (R01220, EC 1.5.1.5). Catalysed by methylenetetrahydrofolate dehydrogenase (NADP+) / methenyltetrahydrofolate cyclohydrolase: Paes_1178.
* 5,10-Methylenetetrahydrofolate => 5-Methyltetrahydrofolate. 5-Methyltetrahydrofolate + NAD+ <=> 5,10-Methylenetetrahydrofolate + NADH + H+ (R07168, EC 1.5.1.54). Catalysed by methylenetetrahydrofolate reductase (NADH): Paes_1498.
* Acetyl phosphate <=> Acetate. ATP + Acetate <=> ADP + Acetyl phosphate (R00315, EC 2.7.2.1). Catalysed by acetate kinase: Paes_1621.
* Acetate => Acetyl-CoA. ATP + Acetate + CoA <=> AMP + Diphosphate + Acetyl-CoA (R00235, EC 6.2.1.1). Catalysed by acetyl-CoA synthetase: Paes_0504.

## Compounds on the reference map, across all species
CO2; Pyruvate; Acetyl-CoA; 2-Oxoglutarate; Acetate; Oxaloacetate; Succinate; Glyoxylate; Formate; Phosphoenolpyruvate; Malonyl-CoA; Succinyl-CoA; Propanoyl-CoA; Tetrahydrofolate; Fumarate; 5,10-Methylenetetrahydrofolate; (S)-Malate; Citrate; 3-Oxopropanoate; Acetyl phosphate; Succinate semialdehyde; 10-Formyltetrahydrofolate; CO; HCO3-; Isocitrate; Acetoacetyl-CoA; cis-Aconitate; 5-Methyltetrahydrofolate; 5,10-Methenyltetrahydrofolate; (3S)-Citryl-CoA; (S)-Methylmalonyl-CoA; Crotonoyl-CoA; Propenoyl-CoA; 4-Hydroxybutanoic acid; (3S)-Citramalyl-CoA; 3-Hydroxypropanoate; (S)-3-Hydroxybutanoyl-CoA; (R)-Methylmalonyl-CoA; L-Malyl-CoA; 3-Hydroxypropionyl-CoA; L-erythro-3-Methylmalyl-CoA; 2-Methylfumaryl-CoA; 4-Hydroxybutyryl-CoA; 3-Methylfumaryl-CoA

## Related pathways
* Carbon fixation by Calvin cycle
